Organism: Drosophila melanogaster

Inferred computationally, by protein orthology, from the curated human pathway; names of forms and residue numbers follow that pathway's proteins.

Steps:

1. RUNX3 binds TEADs and YAP1
Reaction: run(1-415) + TEAD1:YAP1 -> RUNX3:YAP1:TEAD1,TEAD4,(TEAD2,TEAD3)
Compartment: nucleoplasm
Where:
  TEAD1:YAP1 = complex of yki(1-504), sd(1-426)
  RUNX3:YAP1:TEAD1,TEAD4,(TEAD2,TEAD3) = complex of run(1-415), TEAD1:YAP1
Evidence (PubMed): 10228168, 26364597
Follows, from another pathway: RUNX3 translocates to the nucleus

Members (3): run, sd, yki

These steps make up the pathway: RUNX3 regulates YAP1-mediated transcription
Reactome R-DME-8951671

Parent pathway: Transcriptional regulation by RUNX3

Evidence (PubMed): 10228168, 18579750, 26364597